Brassinosteroid biosynthesis II

Organism: Citrullus lanatus
Source: Plant Reactome R-CLA-1119456; GO: brassinosteroid biosynthetic process (GO:0016132)

Inferred computationally, by protein orthology, from the curated rice pathway; names of forms and residue numbers follow that pathway's proteins.

Part of: Hormone signaling, transport, and metabolism

Steps (the source gives no order):

1. (22alpha)-hydroxy-campest-4-en-3-one+NADPH->(22alpha)-hydroxy-5alpha-campestan-3-one+NADP+
Equation: (22alpha)-hydroxy-campest-4-en-3-one + NADPH + H+ -> (22alpha)-hydroxy-5alpha-campestan-3-one + NADP+
Location: cytosol
Catalyst: 3-oxo-5-alpha-steroid 4-dehydrogenase, 3-oxo-5-alpha-steroid 4-dehydrogenase activity (EC 1.3.99.5)
Where:
  (22alpha)-hydroxy-campest-4-en-3-one = (22S)-22-hydroxycampest-4-en-3-one
  (22alpha)-hydroxy-5alpha-campestan-3-one = (5alpha,22S,24R)-22-hydroxyergostan-3-one
  3-oxo-5-alpha-steroid 4-dehydrogenase = any of Cla017960, Homologues of 3-oxo-5-alpha-steroid 4-dehydrogenase (LOC_OS01G05670.1), Cla015876, Homologues of 3-oxo-5-alpha-steroid 4-dehydrogenase (LOC_OS07G06800.1)
  Homologues of 3-oxo-5-alpha-steroid 4-dehydrogenase (LOC_OS01G05670.1) = any of Cla004664, Cla018214
  Homologues of 3-oxo-5-alpha-steroid 4-dehydrogenase (LOC_OS07G06800.1) = any of Cla020464, Cla020467, Cla020466

2. campest-4-en-3-one+NADPH->(5alpha)-campestan-3-one+NADP+
Equation: campest-4-en-3-one + NADPH + H+ -> (5alpha)-campestan-3-one + NADP+
Location: cytosol
Catalyst: Cla017960, oxidoreductase activity, acting on the CH-CH group of donors, NAD or NADP as acceptor (EC 1.3.1)

Participating genes (7): Cla004664, Cla015876, Cla017960, Cla018214, Cla020464, Cla020466, Cla020467